Ligilactobacillus faecis WILCCON 0062
=====================================

Carbohydrate-active enzymes of this genome, by CAZy family (locus or protein name [GenBank protein]).
Taxonomy ID: 762833
Lineage: cellular organisms; Bacteria; Bacillati; Bacillota; Bacilli; Lactobacillales; Lactobacillaceae; Ligilactobacillus
Glycoside Hydrolases (GH) in 28 proteins; GlycosylTransferases (GT) in 38 proteins; Carbohydrate Esterases (CE) in 2 proteins; Carbohydrate-Binding Modules (CBM) in 10 proteins

GH1 (3): QFX10_03805 [WGN90198.1]; QFX10_03755 [WGN90188.1]; QFX10_04885 [WGN90400.1]
GH2 (1): QFX10_00430 [WGN89609.1]
GH4 (1): QFX10_05880 [WGN88616.1]
GH13 (3): QFX10_04410 [WGN90312.1]; QFX10_00920 (fragment) [WGN90532.1]; QFX10_02480 (TreC) [WGN89961.1]
GH25 (1): QFX10_02955 [WGN90038.1]
GH25+CBM50 (2): QFX10_08340 [WGN89052.1]; QFX10_01420 [WGN89759.1]
GH32 (2): QFX10_04395 [WGN90309.1]; QFX10_06170 [WGN88667.1]
GH35 (1): QFX10_05050 [WGN90429.1]
GH36 (1): QFX10_00380 [WGN89601.1]
GH53 (1): QFX10_02950 [WGN90037.1]
GH65 (1): QFX10_04045 [WGN90244.1]
GH68 (1): QFX10_03180 [WGN90082.1]
GH73 (1): QFX10_06870 [WGN88787.1]
GH73+CBM50+CBM50+CBM50+CBM50+CBM50+CBM50 (1): QFX10_00550 [WGN89631.1]
GH170 (1): QFX10_04310 [WGN90292.1]
GHnc (4): QFX10_08280 [WGN89040.1]; QFX10_08055 [WGN88997.1]; QFX10_03530 (fragment) [WGN90546.1]; QFX10_01460 [WGN89767.1]
GT1 (2): QFX10_04180 (PssE) (fragment) [WGN90270.1]; QFX10_04175 (PssD) (fragment) [WGN90269.1]
GT2 (7): QFX10_03335 [WGN90111.1]; QFX10_03055 [WGN90058.1]; QFX10_02785 [WGN90007.1]; QFX10_10045 [WGN89362.1]; QFX10_04195 [WGN90273.1]; QFX10_03105 [WGN90067.1]; QFX10_03155 [WGN90077.1]
GT4 (8): QFX10_01135 [WGN89703.1]; QFX10_03065 [WGN90059.1]; QFX10_01130 [WGN89702.1]; QFX10_06120 (Asp1) [WGN88659.1]; QFX10_04170 [WGN90268.1]; QFX10_04185 [WGN90271.1]; QFX10_03110 [WGN90068.1]; QFX10_06125 [WGN88660.1]
GT5 (1): QFX10_00930 (GlgA) [WGN89680.1]
GT8 (1): QFX10_03070 (fragment) [WGN90060.1]
GT8+GT101 (1): QFX10_09725 [WGN89303.1]
GT14 (2): QFX10_03030 [WGN90053.1]; QFX10_03100 [WGN90066.1]
GT26 (1): QFX10_05510 [WGN90508.1]
GT28 (1): QFX10_10450 (MurG) [WGN89438.1]
GT32 (1): QFX10_10050 [WGN89363.1]
GT35 (1): QFX10_00925 [WGN89679.1]
GT51 (2): QFX10_09915 [WGN89338.1]; QFX10_08005 [WGN88988.1]
GT111 (2): QFX10_03920 [WGN90219.1]; QFX10_03060 [WGN90542.1]
GT113 (4): QFX10_03120 [WGN90070.1]; QFX10_03125 [WGN90071.1]; QFX10_09850 [WGN89326.1]; QFX10_10055 [WGN89364.1]
GT119 (2): QFX10_10725 [WGN89493.1]; QFX10_10310 [WGN89411.1]
GT125 (1): QFX10_03115 [WGN90069.1]
CE9 (2): QFX10_05080 (NagA) [WGN90435.1]; QFX10_05500 (NagA) [WGN90506.1]
CBM34+GH13 (2): QFX10_04415 [WGN90313.1]; QFX10_04460 [WGN90322.1]
CBM48+GH13 (1): QFX10_00945 (GlgB) [WGN89683.1]
CBM50 (3): QFX10_01305 [WGN89736.1]; QFX10_01255 [WGN89726.1]; QFX10_05770 [WGN88596.1]
CBM50+CBM50+CBM50 (1): QFX10_04470 [WGN90323.1]